One subsystem of EMBL GEMs Salimicrobium jeotgali MJ3, a genome-scale metabolic model of Salimicrobium jeotgali MJ3: 20 reactions and 22 genes.
The model file names no subsystems; reactions are grouped by the subsystem or pathway that their identifiers have in BiGG, VMH, KEGG or MetaCyc, so a group may be only a fragment of its pathway.

1. Phosphoribosylaminoimidazole carboxylase, EC 6.3.4.18
   5-amino-1-(5-phospho-D-ribosyl)imidazole + ATP + Bicarbonate → 5-phosphoribosyl-5-carboxyaminoimidazole + ADP + H+ + Phosphate  (cytosol)
   Genes: WP_008588206.1

2. Phosphoribosylaminoimidazole carboxylase (mutase rxn), EC 5.4.99.18
   5-amino-1-(5-phospho-D-ribosyl)imidazole-4-carboxylate ⇌ 5-phosphoribosyl-5-carboxyaminoimidazole  (cytosol)
   Genes: WP_008588204.1

3. Aspartate carbamoyltransferase, EC 2.1.3.2
   L-Aspartate + Carbamoyl phosphate → N-Carbamoyl-L-aspartate + H+ + Phosphate  (cytosol)
   Genes: WP_008589785.1

4. Dihydroorotase, EC 3.5.2.3
   (S)-Dihydroorotate + H2O ⇌ N-Carbamoyl-L-aspartate + H+  (cytosol)
   Genes: WP_008589786.1

5. CTP synthase (glutamine), EC 6.3.4.2
   ATP + L-Glutamine + H2O + UTP → ADP + CTP + L-Glutamate + 2 H+ + Phosphate  (cytosol)
   Genes: WP_008590222.1 or WP_008590500.1

6. Dihydoorotic acid dehydrogenase  irreversible, EC 1.3.99.11
   (S)-Dihydroorotate + O2 → Hydrogen peroxide + Orotate  (cytosol)
   Genes: WP_008589792.1 and WP_040609327.1

7. Orotate phosphoribosyltransferase, EC 2.4.2.10
   Orotidine 5'-phosphate + Diphosphate ⇌ Orotate + 5-Phospho-alpha-D-ribose 1-diphosphate  (cytosol)
   Genes: WP_008589797.1

8. Glutamine phosphoribosyldiphosphate amidotransferase, EC 2.4.2.14
   L-Glutamine + H2O + 5-Phospho-alpha-D-ribose 1-diphosphate → L-Glutamate + Diphosphate + 5-Phospho-beta-D-ribosylamine  (cytosol)
   Genes: WP_008588218.1

9. Phosphoribosylglycinamide synthase, EC 6.3.4.13
   ATP + Glycine + 5-Phospho-beta-D-ribosylamine ⇌ ADP + N1-(5-Phospho-D-ribosyl)glycinamide + H+ + Phosphate  (cytosol)
   Genes: WP_008588226.1

10. Phosphoribosylglycinamide formyltransferase, EC 2.1.2.2
   10-Formyltetrahydrofolate + N1-(5-Phospho-D-ribosyl)glycinamide ⇌ N2-Formyl-N1-(5-phospho-D-ribosyl)glycinamide + H+ + 5,6,7,8-Tetrahydrofolate  (cytosol)
   Genes: WP_008588222.1

11. Phosphoribosylaminoimidazolecarboxamide formyltransferase, EC 2.1.2.3
   10-Formyltetrahydrofolate + 5-Amino-1-(5-Phospho-D-ribosyl)imidazole-4-carboxamide ⇌ 5-Formamido-1-(5-phospho-D-ribosyl)imidazole-4-carboxamide + 5,6,7,8-Tetrahydrofolate  (cytosol)
   Genes: WP_008588224.1

12. Orotidine-5'-phosphate decarboxylase, EC 4.1.1.23
   H+ + Orotidine 5'-phosphate → CO2 + UMP  (cytosol)
   Genes: WP_008589794.1

13. Phosphoribosylaminoimidazolesuccinocarboxamide synthase, EC 6.3.2.6
   5-amino-1-(5-phospho-D-ribosyl)imidazole-4-carboxylate + L-Aspartate + ATP → (S)-2-[5-Amino-1-(5-phospho-D-ribosyl)imidazole-4-carboxamido]succinate + ADP + H+ + Phosphate  (cytosol)
   Genes: WP_008588210.1

14. Adenylosuccinate lyase, EC 4.3.2.2
   (S)-2-[5-Amino-1-(5-phospho-D-ribosyl)imidazole-4-carboxamido]succinate ⇌ 5-Amino-1-(5-Phospho-D-ribosyl)imidazole-4-carboxamide + Fumarate  (cytosol)
   Genes: WP_008588208.1

15. Adenylsuccinate lyase, EC 4.3.2.2
   N6-(1,2-Dicarboxyethyl)-AMP ⇌ AMP + Fumarate  (cytosol)
   Genes: WP_008588208.1

16. Adenylosuccinate synthase, EC 6.3.4.4
   L-Aspartate + GTP + IMP → N6-(1,2-Dicarboxyethyl)-AMP + GDP + 2 H+ + Phosphate  (cytosol)
   Genes: WP_008590357.1

17. Guanylate kinase  GMPdATP, EC 2.7.4.8
   DATP + GMP ⇌ DADP + GDP  (cytosol)
   Genes: WP_008589803.1

18. GMP reductase, EC 1.7.1.7
   GMP + 2 H+ + NADPH → IMP + NADP+ + Ammonium  (cytosol)
   Genes: WP_008586873.1

19. IMP dehydrogenase, EC 1.1.1.205
   H2O + IMP + NAD+ → H+ + NADH + Xanthosine 5'-phosphate  (cytosol)
   Genes: WP_008588128.1 or WP_008590274.1

20. GMP synthase, EC 6.3.5.2
   ATP + L-Glutamine + H2O + Xanthosine 5'-phosphate → AMP + L-Glutamate + GMP + 2 H+ + Diphosphate  (cytosol)
   Genes: WP_008588198.1

Subsystem: Purine and Pyrimidine Biosynthesis